A KEGG organism pathway
Organism: Azospirillum baldaniorum Sp245 (Prokaryotes > Bacteria > Alphaproteobacteria > Azospirillum)
Projected from a reference pathway through KEGG orthologs, so not all of it need apply to this organism.

Reactions:
L-Tyrosine <=> 3-(4-Hydroxyphenyl)pyruvate. L-Tyrosine + 2-Oxoglutarate <=> 3-(4-Hydroxyphenyl)pyruvate + L-Glutamate (R00734, EC 2.6.1.1, 2.6.1.9). Catalysed by aspartate aminotransferase: aatA (AZOBR_180265); histidinol-phosphate aminotransferase: hisC (AZOBR_120044), hisC (AZOBR_p1130163).
2-Hydroxy-5-carboxymethylmuconate semialdehyde <=> 5-Carboxymethyl-2-hydroxymuconate. 2-Hydroxy-5-carboxymethylmuconate semialdehyde + NAD+ + H2O <=> 5-Carboxymethyl-2-hydroxymuconate + NADH + H+ (R04418, EC 1.1.1.312). Catalysed by 2-hydroxy-4-carboxymuconate semialdehyde hemiacetal dehydrogenase: ligC (AZOBR_p310194).
3-Fumarylpyruvate => Pyruvate + Fumarate. 3-Fumarylpyruvate + H2O <=> Fumarate + Pyruvate (R01085, EC 3.7.1.20). Catalysed by fumarylpyruvate hydrolase: AZOBR_10442.
2-Hydroxy-5-carboxymethylmuconate semialdehyde <=> 5-Carboxymethyl-2-hydroxymuconate. 2-Hydroxy-5-carboxymethylmuconate semialdehyde + NADP+ + H2O <=> 5-Carboxymethyl-2-hydroxymuconate + NADPH + H+ (R04419, EC 1.1.1.312). Catalysed by 2-hydroxy-4-carboxymuconate semialdehyde hemiacetal dehydrogenase: ligC.
Succinate semialdehyde => Succinate. Succinate semialdehyde + NAD+ + H2O <=> Succinate + NADH + H+ (R00713, EC 1.2.1.16). Catalysed by succinate-semialdehyde dehydrogenase / glutarate-semialdehyde dehydrogenase: gabD (AZOBR_140167), gabD (AZOBR_p1120048).
Succinate semialdehyde => Succinate. Succinate semialdehyde + NADP+ + H2O <=> Succinate + NADPH + H+ (R00714, EC 1.2.1.16, 1.2.1.79). Catalysed by succinate-semialdehyde dehydrogenase / glutarate-semialdehyde dehydrogenase: gabD.
(R)-3-(4-Hydroxyphenyl)lactate <=> 3-(4-Hydroxyphenyl)pyruvate. (R)-3-(4-Hydroxyphenyl)lactate + NAD+ <=> 3-(4-Hydroxyphenyl)pyruvate + NADH + H+ (R03337, EC 1.1.1.237). Catalysed by hydroxycarboxylate dehydrogenase B: ldh (AZOBR_p130099).
(R)-3-(4-Hydroxyphenyl)lactate <=> 3-(4-Hydroxyphenyl)pyruvate. (R)-3-(4-Hydroxyphenyl)lactate + NADP+ <=> 3-(4-Hydroxyphenyl)pyruvate + NADPH + H+ (R03339, EC 1.1.1.237). Catalysed by hydroxycarboxylate dehydrogenase B: ldh.
3,4-Dihydroxyphenylethyleneglycol <=> 3,4-Dihydroxymandelaldehyde. 3,4-Dihydroxyphenylethyleneglycol + NAD+ <=> 3,4-Dihydroxymandelaldehyde + NADH + H+ (R04880, EC 1.1.1.1). Catalysed by S-(hydroxymethyl)glutathione dehydrogenase / alcohol dehydrogenase: frmA (AZOBR_p130213); acetaldehyde dehydrogenase / alcohol dehydrogenase: adhE (AZOBR_p470098); alcohol dehydrogenase, propanol-preferring: adhA (AZOBR_190004).

The pathway described above: Tyrosine metabolism - Azospirillum baldaniorum Sp245
KEGG pathway abs00350
Class: Metabolism > Amino acid metabolism
